EMBL GEMs Lutibacter flavus DSM 27993: Anaplerotic Reactions
Organism: Lutibacter flavus DSM 27993
5 reactions and 8 genes.
The model file names no subsystems; reactions are grouped by the subsystem or pathway that their identifiers have in BiGG, VMH, KEGG or MetaCyc, so a group may be only a fragment of its pathway.

1. Malic enzyme (NADP), EC 1.1.1.40
   L-Malate + NADP+ => CO2 + NADPH + Pyruvate  (cytosol)
   Genes: WP_089378069.1

2. Inorganic diphosphatase, EC 3.6.1.1
   H2O + Diphosphate => H+ + 2 Phosphate  (cytosol)
   Genes: WP_089376667.1 or WP_089378387.1 or WP_089379210.1 or WP_089379482.1

3. Inorganic triphosphatase, EC 3.6.1.25
   H2O + Inorganic triphosphate => H+ + Phosphate + Diphosphate  (cytosol)
   Genes: WP_089378387.1 or WP_089379210.1

4. Phosphoenolpyruvate carboxylase, EC 4.1.1.31
   CO2 + H2O + Phosphoenolpyruvate => H+ + Oxaloacetate + Phosphate  (cytosol)
   Genes: WP_089376992.1 or WP_089378932.1

5. Phosphoenolpyruvate carboxykinase, EC 4.1.1.49
   ATP + Oxaloacetate => ADP + CO2 + Phosphoenolpyruvate  (cytosol)
   Genes: WP_089379124.1

Genes: WP_089378069.1, WP_089376667.1, WP_089378387.1, WP_089379210.1, WP_089379482.1, WP_089376992.1, WP_089378932.1, WP_089379124.1